L-valine biosynthesis in Marinomonas communis

Class: Amino-acid biosynthesis. Proteins placed by automatic annotation (unreviewed entries).

Sub-pathway: L-valine from pyruvate
Step 1 of 4: acetolactate synthase (EC 2.2.1.6). Genes: C8D85_2334 (A0A4R6X3F7), C8D85_2335 (A0A4R6X9G7)
  2 pyruvate + H(+) = (2S)-2-acetolactate + CO2 [RHEA:25249]
Step 2 of 4: ketol-acid reductoisomerase (NADP(+)) (EC 1.1.1.86); ketol-acid reductoisomerase [NAD(P)(+)] (EC 1.1.1.383). Genes: ilvC (C8D85_1592, A0A4R6X7X3)
  (2R)-2,3-dihydroxy-3-methylbutanoate + NADP(+) = (2S)-2-acetolactate + NADPH + H(+) [RHEA:22068]
  (2R,3R)-2,3-dihydroxy-3-methylpentanoate + NADP(+) = (S)-2-ethyl-2-hydroxy-3-oxobutanoate + NADPH + H(+) [RHEA:13493]
Step 3 of 4: dihydroxy-acid dehydratase (EC 4.2.1.9). Genes: ilvD (C8D85_3363, A0A4R6X3H1)
  (2R)-2,3-dihydroxy-3-methylbutanoate = 3-methyl-2-oxobutanoate + H2O [RHEA:24809]
  (2R,3R)-2,3-dihydroxy-3-methylpentanoate = (S)-3-methyl-2-oxopentanoate + H2O [RHEA:27694]
Step 4 of 4: branched-chain-amino-acid transaminase (EC 2.6.1.42). Genes: C8D85_1372 (A0A4V3DGC5)
  L-isoleucine + 2-oxoglutarate = (S)-3-methyl-2-oxopentanoate + L-glutamate [RHEA:24801]
  L-leucine + 2-oxoglutarate = 4-methyl-2-oxopentanoate + L-glutamate [RHEA:18321]
  L-valine + 2-oxoglutarate = 3-methyl-2-oxobutanoate + L-glutamate [RHEA:24813]
